One subsystem of EMBL GEMs Kribbella flavida DSM 17836, a genome-scale metabolic model of Kribbella flavida DSM 17836: 16 reactions and 19 genes.
The model file names no subsystems; reactions are grouped by the subsystem or pathway that their identifiers have in BiGG, VMH, KEGG or MetaCyc, so a group may be only a fragment of its pathway.

reaction | equation | compartment | EC | gene rule | PMID
Allantoate amidinohydrolase  reversible | Allantoate + H2O <=> (-)-Ureidoglycolate + Urea | cytosol | 3.5.3.4 | WP_012924315.1 | -
Phosphoribosylpyrophosphate synthetase | ATP + Alpha-D-Ribose 5-phosphate <=> AMP + H+ + 5-Phospho-alpha-D-ribose 1-diphosphate | cytosol | 2.7.6.1 | WP_012920457.1 or WP_012923266.1 | -
ATP phosphoribosyltransferase | ATP + 5-Phospho-alpha-D-ribose 1-diphosphate => Diphosphate + 1-(5-Phosphoribosyl)-ATP | cytosol | 2.4.2.17 | WP_012923040.1 | -
Phosphoribosyl-ATP pyrophosphatase | H2O + 1-(5-Phosphoribosyl)-ATP => H+ + Diphosphate + 1-(5-Phosphoribosyl)-AMP | cytosol | 3.6.1.31 | WP_012920681.1 or WP_012923041.1 | -
Phosphoribosyl-AMP cyclohydrolase | H2O + 1-(5-Phosphoribosyl)-AMP => 1-(5-Phosphoribosyl)-5-[(5-phosphoribosylamino)methylideneamino]imidazole-4-carboxamide | cytosol | 3.5.4.19 | WP_012920681.1 | -
1-(5-phosphoribosyl)-5-[(5-phosphoribosylamino)methylideneamino)imidazole-4-carboxamide isomerase | 1-(5-Phosphoribosyl)-5-[(5-phosphoribosylamino)methylideneamino]imidazole-4-carboxamide <=> 5-[(5-phospho-1-deoxyribulos-1-ylamino)methylideneamino]-1-(5-phosphoribosyl)imidazole-4-carboxamide | cytosol | 5.3.1.16 | WP_012920657.1 | -
Imidazole-glycerol-3-phosphate synthase | L-Glutamine + 5-[(5-phospho-1-deoxyribulos-1-ylamino)methylideneamino]-1-(5-phosphoribosyl)imidazole-4-carboxamide => 5-Amino-1-(5-Phospho-D-ribosyl)imidazole-4-carboxamide + D-erythro-1-(Imidazol-4-yl)glycerol 3-phosphate + L-Glutamate + H+ | cytosol | 4.1.3.- | WP_041289333.1 | -
Imidazoleglycerol-phosphate dehydratase | D-erythro-1-(Imidazol-4-yl)glycerol 3-phosphate => H2O + 3-(Imidazol-4-yl)-2-oxopropyl phosphate | cytosol | 4.2.1.19 | WP_012920542.1 | -
Histidinol-phosphate transaminase | L-Glutamate + 3-(Imidazol-4-yl)-2-oxopropyl phosphate => 2-Oxoglutarate + L-Histidinol phosphate | cytosol | 2.6.1.9 | WP_012917902.1 or WP_012920541.1 or WP_012924413.1 | -
Histidinol-phosphatase | H2O + L-Histidinol phosphate => L-Histidinol + Phosphate | cytosol | 3.1.3.15 | WP_012918348.1 or WP_012924006.1 | -
Histidinol dehydrogenase | H2O + L-Histidinol + 2 NAD+ => 3 H+ + L-Histidine + 2 NADH | cytosol | 1.1.1.23 | WP_012920540.1 | -
Histidase r | L-Histidine => Ammonium + Urocanate | cytosol | 4.3.1.3 | WP_012924321.1 | -
Urocanase | H2O + Urocanate => 4-Imidazolone-5-propanoate | cytosol | 4.2.1.49 | WP_012924320.1 | -
Imidazolonepropionase | H2O + 4-Imidazolone-5-propanoate => H+ + N-Formimidoyl-L-glutamate | cytosol | 3.5.2.7 | WP_012924313.1 | -
FORGLUIH | 2 H+ + H2O + N-Formimidoyl-L-glutamate => Ammonia + N-Formyl-L-glutamate | cytosol | 3.5.3.13 | WP_012924314.1 | -
N-Formyl-L-glutamate amidohydrolase | H2O + N-Formyl-L-glutamate => Formate + L-Glutamate + 2 H+ | cytosol | 3.5.1.68 | - | -

Subsystem: Histidine metabolism